Organism: Thermoactinomyces mirandus. Proteins placed by automatic annotation (unreviewed entries).

Sub-pathway: ppGpp from GTP
Step 1 of 2: GTP diphosphokinase (EC 2.7.6.5). Genes: H2C83_03210 (A0A7W1XQT3)
  GTP + ATP = guanosine 3'-diphosphate 5'-triphosphate + AMP [RHEA:22088]

Pathway: ppGpp biosynthesis (purine metabolism) in Thermoactinomyces mirandus.
